Organism: Marchantia polymorpha
Source: MapMan bin assignment (MapMan store resource 538)

Genes assigned to this bin (1):
- mapoly0001s0539

MapMan bin: Protein biosynthesis > organelle machinery > mitochondrial ribosome biogenesis > large ribosomal subunit proteome > component mL105
Identifier: 17.6.1.2.41
Parent bin: Protein biosynthesis > organelle machinery > mitochondrial ribosome biogenesis > large ribosomal subunit proteome
